Organism: Tsukamurella asaccharolytica. Proteins placed by automatic annotation (unreviewed entries).

Member: glycerol-3-phosphate dehydrogenase [NAD(P)(+)] (EC 1.1.1.94); glycerol-3-phosphate dehydrogenase (NAD(+)) (EC 1.1.1.8). Genes: gpsA (FK529_09890, A0A5C5RAI1)
  sn-glycerol 3-phosphate + NAD(+) = dihydroxyacetone phosphate + NADH + H(+) [RHEA:11092]
  sn-glycerol 3-phosphate + NADP(+) = dihydroxyacetone phosphate + NADPH + H(+) [RHEA:11096]

Pathway: glycerophospholipid metabolism (membrane lipid metabolism) in Tsukamurella asaccharolytica.
